Organism: Punica granatum
Source: MapMan bin assignment (PLAZA 5.0)

Light-dependent (2):
PGR042G2295, PGR083G2838

Light-dependent chaperone (2):
PGR044G0291, PGR102G1582

MapMan bin: Coenzyme metabolism > chlorophyll metabolism > chlorophyll biosynthesis > protochlorophyllide oxidoreductase (POR) activities
Identifier: 7.13.1.4
Parent bin: Coenzyme metabolism > chlorophyll metabolism > chlorophyll biosynthesis
Child terms with annotated genes: Coenzyme metabolism > chlorophyll metabolism > chlorophyll biosynthesis > protochlorophyllide oxidoreductase (POR) activities > light-dependent POR (2); Coenzyme metabolism > chlorophyll metabolism > chlorophyll biosynthesis > protochlorophyllide oxidoreductase (POR) activities > light-dependent POR chaperone (CPP1) (2)
